EMBL GEMs Oceanobacillus timonensis Marseille P3532: Fatty acid synthesis
Organism: Oceanobacillus timonensis Marseille P3532
3 reactions and 6 genes.
The model file names no subsystems; reactions are grouped by the subsystem or pathway that their identifiers have in BiGG, VMH, KEGG or MetaCyc, so a group may be only a fragment of its pathway.

- Acetyl-CoA + 23 H+ + 8 Malonyl-CoA + 16 NADPH -> 8 CO2 + 9 CoA + 7 H2O + 16 NADP+ + Octadecanoate (n-C18:0) in the cytosol. B-ketoacyl synthetase (octadecanoate) (EC 2.3.1.41), encoded by WP_080872429.1 and WP_080873822.1 and WP_080874788.1 and WP_080874789.1 and WP_080874986.1 and WP_080875961.1.
- Acetyl-CoA + 22 H+ + 8 Malonyl-CoA + 15 NADPH -> 8 CO2 + 9 CoA + 7 H2O + 15 NADP+ + Octadecenoate (n-C18:1) in the cytosol. B-ketoacyl synthetase (n-C18:1), encoded by WP_080872429.1 and WP_080873822.1 and WP_080874788.1 and WP_080874789.1 and WP_080874986.1 and WP_080875961.1.
- Acetyl-CoA + 19 H+ + 7 Malonyl-CoA + 13 NADPH -> 7 CO2 + 8 CoA + 6 H2O + Hexadecenoate (n-C16:1) + 13 NADP+ in the cytosol. B-ketoacyl synthetase (n-C16:1), encoded by WP_080872429.1 and WP_080873822.1 and WP_080874788.1 and WP_080874789.1 and WP_080874986.1 and WP_080875961.1.